One subsystem of 699240.12 (emmamglass/PATHGENN), a genome-scale metabolic model of Candidatus Lachnocurva vaginae: 4 reactions and 4 genes.
The model file names no subsystems; reactions are grouped by the subsystem or pathway that their identifiers have in BiGG, VMH, KEGG or MetaCyc, so a group may be only a fragment of its pathway.
Identifiers like acg:AWM71_00405 are KEGG genes, often of other species, which seem to stand in for this genome's matching genes.

1. 3-dehydro-L-gulonate-6-phosphate carboxy-lyase, EC 4.1.1.85
   3-keto-L-gulonate-6-phosphate + H+ → L-Xylulose 5-phosphate + CO2  (cytosol)
   Genes: acg:AWM71_00405

2. Ribulose Phosphate 3 Epimerase, EC 5.-.-.-, 5.1.3.1, 5.1.3.22
   L-ribulose-5-phosphate ⇌ L-Xylulose 5-phosphate  (cytosol)
   Genes: acg:AWM71_00400

3. L-ribulose-5-phosphate 4-epimerase, EC 5.1.3.4
   L-ribulose-5-phosphate ⇌ D-Xylulose5-phosphate  (cytosol)
   Genes: acg:AWM71_00395

4. 2,5-dioxopentanoate:NADP+ 5-oxidoreductase, EC 1.2.1.26, 1.2.1.3
   2,5-Dioxopentanoate + H2O + NADP ⇌ NADPH + 2-Oxoglutarate + 2 H+  (cytosol)
   Genes: cbac:JI75_06690

Genes: acg:AWM71_00405, acg:AWM71_00395, acg:AWM71_00400, cbac:JI75_06690

Subsystem: Pentose and glucuronate interconversions